Na+-translocating NADH dehydrogenase in Geovibrio thiophilus DSM 11263

Genome GCF_004087915.1 (Deferribacterota); 6 of 7 orthologous groups present.

- NqrA, Na+-transporting NADH:ubiquinone oxidoreductase, subunit NqrA (COG1726; EC 7.2.1.1): EP073_RS09595 (WP_128466930.1, 448 aa)
- NqrB, Na+-transporting NADH:ubiquinone oxidoreductase, subunit NqrB (COG1805; EC 7.2.1.1): EP073_RS09590 (WP_128466929.1, 397 aa)
- NqrC, Na+-transporting NADH:ubiquinone oxidoreductase, subunit NqrC (COG2869; EC 7.2.1.1): EP073_RS09585 (WP_128466928.1, 258 aa)
- NqrD, Na+-transporting NADH:ubiquinone oxidoreductase, subunit NqrD (COG1347; EC 7.2.1.1): EP073_RS09580 (WP_128466927.1, 206 aa)
- NqrE, Na+-transporting NADH:ubiquinone oxidoreductase, subunit NqrE (COG2209; EC 7.2.1.1): EP073_RS09575 (WP_128466926.1, 203 aa)
- NqrF, Na+-transporting NADH:ubiquinone oxidoreductase, subunit NqrF (COG2871; EC 7.2.1.1): EP073_RS00740 (WP_128465265.1, 587 aa), EP073_RS09570 (WP_206617460.1, 408 aa)
Not found in this genome: NqrM (COG2991)
